# Multi-process regulation > TOR (Target Of Rapamycin) signalling > TORC complex > phosphatidylinositol kinase component TOR

Organism: Brassica napus
Source: MapMan bin assignment (PLAZA 5.0)

Genes assigned to this bin (4):
- A05p20360
- A06p03390
- C05p34110
- C06p04900

Identifier: 27.10.1.1
Parent bin: Multi-process regulation > TOR (Target Of Rapamycin) signalling > TORC complex
